One subsystem of AGORA2 Microbacterium oleivorans NBRC 103075, a genome-scale metabolic model of Microbacterium oleivorans NBRC 103075, version 2.01: 5 reactions and 5 genes.
Reactions are grouped by the subsystem they have in other AGORA2 strains.

1. 3-Hydroxyisobutyryl-Coenzyme A Hydrolase, EC 3.1.2.4
   3-hydroxypropanoyl-CoA(4-) + Water => 3-hydroxypropionate + Coenzyme A + proton  (cytoplasm)
   Genes: g.241914.CDS.289

2. Aminobutyraldehyde Dehydrogenase, EC 1.2.1.-, 1.2.1.19, 1.2.1.3
   4-Aminobutanal + Water + Nicotinamide adenine dinucleotide => 4-Aminobutanoate + 2 proton + Nicotinamide adenine dinucleotide - reduced  (cytoplasm)
   Genes: g.241914.CDS.1280 or g.241914.CDS.975 or g.241914.CDS.2689

3. 4-Aminobutyraldehyde:nad[c]+ oxidoreductase, EC 1.2.1.3
   4-Aminobutanal + Water + Nicotinamide adenine dinucleotide phosphate <=> 4-Aminobutanoate + 2 proton + Nicotinamide adenine dinucleotide phosphate - reduced  (cytoplasm)
   Genes: g.241914.CDS.1280 or g.241914.CDS.975

4. Beta-Aminopropion Aldehyde:NAD+ Oxidoreductase
   beta-Aminopropion aldehyde + Water + Nicotinamide adenine dinucleotide => beta-alanine + 2 proton + Nicotinamide adenine dinucleotide - reduced  (cytoplasm)
   Genes: g.241914.CDS.1280 or g.241914.CDS.975

5. B-alanine-pyruvate aminotransferase, EC 2.6.1.18
   beta-alanine + Pyruvate <=> L-alanine + 3-oxopropanoate  (cytoplasm)
   Genes: g.241914.CDS.1839

Genes: g.241914.CDS.289, g.241914.CDS.1280, g.241914.CDS.975, g.241914.CDS.2689, g.241914.CDS.1839

Subsystem: Beta-alanine metabolism